Pathway: Lipoic acid metabolism - Emticicia oligotrophica
KEGG pathway eol00785
Organism: Emticicia oligotrophica (Prokaryotes > Bacteria > Bacteroidota > Emticicia)
Derived from the reference map by orthology, which does not show that the pathway is active here.
Only part of this genome's gene assignments is listed here.
Class: Metabolism > Metabolism of cofactors and vitamins

[Pyruvate oxidation, pyruvate => acetyl-CoA (module M00307, complete in this genome)]
Step 1: Pyruvate + Thiamin diphosphate => 2-(alpha-Hydroxyethyl)thiamine diphosphate. Pyruvate + Thiamin diphosphate <=> 2-(alpha-Hydroxyethyl)thiamine diphosphate + CO2 (R00014, EC 1.2.4.1). Catalysed by pyruvate dehydrogenase E1 component subunit alpha: Emtol_1897; pyruvate dehydrogenase E1 component subunit beta: Emtol_2441.
Step 2: 2-(alpha-Hydroxyethyl)thiamine diphosphate + Enzyme N6-(lipoyl)lysine <=> [Dihydrolipoyllysine-residue acetyltransferase] S-acetyldihydrolipoyllysine + Thiamin diphosphate (R03270, EC 1.2.4.1). Catalysed by pyruvate dehydrogenase E1 component subunit alpha: Emtol_1897; pyruvate dehydrogenase E1 component subunit beta: Emtol_2441.
Step 3: [Dihydrolipoyllysine-residue acetyltransferase] S-acetyldihydrolipoyllysine => Acetyl-CoA + Enzyme N6-(dihydrolipoyl)lysine. Acetyl-CoA + Enzyme N6-(dihydrolipoyl)lysine <=> CoA + [Dihydrolipoyllysine-residue acetyltransferase] S-acetyldihydrolipoyllysine (R02569, EC 2.3.1.12). Catalysed by pyruvate dehydrogenase E2 component (dihydrolipoyllysine-residue acetyltransferase): Emtol_4165.
- Alternative to steps 1-3: Pyruvate => Acetyl-CoA. Pyruvate + CoA + NAD+ <=> Acetyl-CoA + CO2 + NADH + H+ (R00209, EC 1.2.1.104). Catalysed by pyruvate dehydrogenase E1 component subunit alpha: Emtol_1897; pyruvate dehydrogenase E1 component subunit beta: Emtol_2441; dihydrolipoyl dehydrogenase: Emtol_1014, Emtol_1896; pyruvate dehydrogenase E2 component (dihydrolipoyllysine-residue acetyltransferase): Emtol_4165.
Step 4: Enzyme N6-(dihydrolipoyl)lysine <=> Enzyme N6-(lipoyl)lysine. Enzyme N6-(dihydrolipoyl)lysine + NAD+ <=> Enzyme N6-(lipoyl)lysine + NADH + H+ (R07618, EC 1.8.1.4). Catalysed by dihydrolipoyl dehydrogenase: Emtol_1014, Emtol_1896.

[Lipoic acid biosynthesis, plants and bacteria, octanoyl-ACP => dihydrolipoyl-E2/H (module M00881, complete in this genome)]
Step 1: Octanoyl-[acp] => [Lipoyl-carrier protein E2]-N6-octanoyl-L-lysine. Octanoyl-[acp] + Lipoyl-carrier protein E2 <=> [Lipoyl-carrier protein E2]-N6-octanoyl-L-lysine + Acyl-carrier protein (R12427, EC 2.3.1.181). Catalysed by lipoyl(octanoyl) transferase: Emtol_2033.
Step 2: [Lipoyl-carrier protein E2]-N6-octanoyl-L-lysine => Enzyme N6-(dihydrolipoyl)lysine. [Lipoyl-carrier protein E2]-N6-octanoyl-L-lysine + [Fe-S] cluster scaffold protein carrying a [4Fe-4S]2+ cluster + 2 S-Adenosyl-L-methionine + 2 Reduced [2Fe-2S] ferredoxin + 8 H+ <=> Enzyme N6-(dihydrolipoyl)lysine + [Fe-S] cluster scaffold protein + 2 Hydrogen sulfide + 4 Fe2+ + 2 L-Methionine + 2 5'-Deoxyadenosine + 2 Oxidized [2Fe-2S] ferredoxin (R12423, EC 2.8.1.8). Catalysed by lipoyl synthase: Emtol_4265.
Step 3: From the substrate of step 1: Octanoyl-[acp] => [Glycine cleavage system H]-N6-octanoyl-L-lysine. Octanoyl-[acp] + Glycine cleavage system H <=> [Glycine cleavage system H]-N6-octanoyl-L-lysine + Acyl-carrier protein (R12428, EC 2.3.1.181). Catalysed by lipoyl(octanoyl) transferase: Emtol_2033.
Step 4: [Glycine cleavage system H]-N6-octanoyl-L-lysine => Dihydrolipoylprotein. [Glycine cleavage system H]-N6-octanoyl-L-lysine + [Fe-S] cluster scaffold protein carrying a [4Fe-4S]2+ cluster + 2 S-Adenosyl-L-methionine + 2 Reduced [2Fe-2S] ferredoxin + 8 H+ <=> Dihydrolipoylprotein + [Fe-S] cluster scaffold protein + 2 Hydrogen sulfide + 4 Fe2+ + 2 L-Methionine + 2 5'-Deoxyadenosine + 2 Oxidized [2Fe-2S] ferredoxin (R12424, EC 2.8.1.8). Catalysed by lipoyl synthase: Emtol_4265.

[Glycine cleavage system (module M00621, complete in this genome)]
Step 1: Glycine + Lipoylprotein <=> [Protein]-S8-aminomethyldihydrolipoyllysine + CO2 (R03425, EC 1.4.4.2). Catalysed by glycine cleavage system P protein (glycine dehydrogenase): Emtol_0547.
Step 2: [Protein]-S8-aminomethyldihydrolipoyllysine + Tetrahydrofolate <=> Dihydrolipoylprotein + 5,10-Methylenetetrahydrofolate + Ammonia (R04125, EC 2.1.2.10). Catalysed by glycine cleavage system T protein (aminomethyltransferase): Emtol_1768.
Step 3: Dihydrolipoylprotein <=> Lipoylprotein. Dihydrolipoylprotein + NAD+ <=> Lipoylprotein + NADH + H+ (R03815, EC 1.8.1.4). Catalysed by dihydrolipoyl dehydrogenase: Emtol_1014, Emtol_1896.
Step 4: From the substrate of step 2: Glycine + Tetrahydrofolate => Ammonia + 5,10-Methylenetetrahydrofolate. Glycine + Tetrahydrofolate + NAD+ <=> 5,10-Methylenetetrahydrofolate + Ammonia + CO2 + NADH + H+ (R01221, EC 1.4.1.27). Catalysed by glycine cleavage system P protein (glycine dehydrogenase): Emtol_0547; dihydrolipoyl dehydrogenase: Emtol_1014, Emtol_1896; glycine cleavage system T protein (aminomethyltransferase): Emtol_1768; glycine cleavage system H protein: Emtol_3913.

[Further reactions]
- 2-Oxoglutarate + Thiamin diphosphate => 3-Carboxy-1-hydroxypropyl-ThPP. 2-Oxoglutarate + Thiamin diphosphate <=> 3-Carboxy-1-hydroxypropyl-ThPP + CO2 (R00621, EC 1.2.4.2). Catalysed by 2-oxoglutarate dehydrogenase E1 component: Emtol_1009.
- 3-Carboxy-1-hydroxypropyl-ThPP + Enzyme N6-(lipoyl)lysine <=> [Dihydrolipoyllysine-residue succinyltransferase] S-succinyldihydrolipoyllysine + Thiamin diphosphate (R03316, EC 1.2.4.2). Catalysed by 2-oxoglutarate dehydrogenase E1 component: Emtol_1009.
- [Dihydrolipoyllysine-residue succinyltransferase] S-glutaryldihydrolipoyllysine => Enzyme N6-(dihydrolipoyl)lysine + Glutaryl-CoA. Glutaryl-CoA + Enzyme N6-(dihydrolipoyl)lysine <=> CoA + [Dihydrolipoyllysine-residue succinyltransferase] S-glutaryldihydrolipoyllysine (R02571, EC 2.3.1.61). Catalysed by 2-oxoglutarate dehydrogenase E2 component (dihydrolipoamide succinyltransferase): Emtol_1010, Emtol_4084.
- [Dihydrolipoyllysine-residue succinyltransferase] S-succinyldihydrolipoyllysine => Succinyl-CoA + Enzyme N6-(dihydrolipoyl)lysine. Succinyl-CoA + Enzyme N6-(dihydrolipoyl)lysine <=> CoA + [Dihydrolipoyllysine-residue succinyltransferase] S-succinyldihydrolipoyllysine (R02570, EC 2.3.1.61). Catalysed by 2-oxoglutarate dehydrogenase E2 component (dihydrolipoamide succinyltransferase): Emtol_1010, Emtol_4084.

[Modules complete in this genome]
- Glycine cleavage system (M00621)
- Pyruvate oxidation, pyruvate => acetyl-CoA (M00307)
- Lipoic acid biosynthesis, plants and bacteria, octanoyl-ACP => dihydrolipoyl-E2/H (M00881)
